A KEGG organism pathway
Organism: Ovis aries (sheep) (Eukaryotes > Animals > Mammals > Artiodactyla)
The steps and any description are KEGG's general ones. This genome's genes are matched to them by orthology.

Interactions and regulation (reference wiring, genes placed by orthology):
The complex of VCL + TLN2/TLN1 activates ACTB/ACTG1.
The complex of ITGA5 + ITGB1 activates SRC and PTK2.
The complex of ITGA5 + ITGB1 binds ACTN4/ACTN1, ILK and TLN2/TLN1.
TLN2/TLN1 binds VCL.
ILK activates ACTB/ACTG1.
ACTN4/ACTN1 activates ACTB/ACTG1.
PTK2 binds TLN2/TLN1.
PTK2 activates HCLS1/CTTN, the complex of BCAR1 + CRK/CRKL and PXN by phosphorylation.
PTK2 indirectly activates RHOA/101106246 [RHOA]/114116812 [RHOA].
RHOA/101106246 [RHOA]/114116812 [RHOA] activates DIAPH1 and ROCK1/ROCK2.
DIAPH1 indirectly activates ACTB/ACTG1.
ROCK1/ROCK2 activates MYL2 group (MYL2, MYL7, MYL9, MYL10, MRCL3, MYL11, 101105123 [MYL12], 101118735 [MYL12]) by phosphorylation.
MYL2 group indirectly activates ACTB/ACTG1.
PXN activates the complex of BCAR1 + CRK/CRKL.
PXN indirectly activates CDC42/114108599 [CDC42].
The complex of BCAR1 + CRK/CRKL activates ELMO1/ELMO2.
HCLS1/CTTN activates CRK/CRKL and ACTR2 group (ACTR2, ACTR3B, ACTR3, ARPC5L, ARPC5, ARPC4, ARPC3, ARPC1B, ARPC1A, ARPC2, 101105166 [ARPC1A_B]).
ACTR2 group activates ACTB/ACTG1.
SRC binds TLN2/TLN1.
SRC activates HCLS1/CTTN, the complex of BCAR1 + CRK/CRKL and PXN by phosphorylation.
SRC indirectly activates RHOA/101106246 [RHOA]/114116812 [RHOA].
The complex of DOCK1 + ELMO1/ELMO2 activates RAC1.
RAC1 activates WASF1/WASF2/101120599 [WASF2].
WASF1/WASF2/101120599 [WASF2] activates ACTR2 group.
CDC42/114108599 [CDC42] binds WASL.
WASL activates ACTR2 group.
WASL binds VCL.
VCL binds PFN4 group (PFN4, PFN1, PFN3, PFN2, 101111342 [PFN], 105615377 [PFN]).
1-Phosphatidyl-1D-myo-inositol 5-phosphate activates EGFR.
EGFR activates PIK3CB group (PIK3CB, PIK3CA, PIK3CD, PIK3R2, PIK3R1, PIK3R3).
PIK3CB group activates Phosphatidylinositol-3,4,5-trisphosphate.
Phosphatidylinositol-3,4,5-trisphosphate activates CYTH2 group (CYTH2, CYTH4, CYTH3, CYTH1) and AKT1/AKT3/AKT2.
CYTH2 group activates ARF6.
ARF6 activates ARF1/101120590 [ARF1_2]/101123118 [ARF1_2].
ARF1/101120590 [ARF1_2]/101123118 [ARF1_2] activates WASF1/WASF2/101120599 [WASF2].
AKT1/AKT3/AKT2 activates MDM2/101103187 [MDM2] by phosphorylation.
AKT1/AKT3/AKT2 indirectly activates RPS6KB1/RPS6KB2 by phosphorylation.
AKT1/AKT3/AKT2 inhibits FOXO1 group (FOXO1, FOXO3, FOXO4, FOXO6) and GSK3A/GSK3B by phosphorylation.
MDM2/101103187 [MDM2] inhibits TP53.
TP53 induces expression of BCL2L1/101106158 [BCL2L1]/105610887 [BCL2L1] and BCL2.
ATM activates TP53.
PLCB1 group (PLCB1, PLCB4, PLCB2, PLCB3, PLCD1, PLCD4, PLCD3, PLCE1, PLCG1, PLCG2, PLCZ1) activates D-myo-Inositol 1,4,5-trisphosphate.
D-myo-Inositol 1,4,5-trisphosphate activates ITPR1/ITPR2/ITPR3.
ITPR1/ITPR2/ITPR3 activates Calcium cation.
Calcium cation activates CAST.
CAST inhibits the complex of CAPNS1 + CAPN1/CAPN2.
CAPN1/CAPN2 inhibits TP53 by phosphorylation.
BNIP3 activates PPID/114114021 [PPID].
The complex of HK1 group (HK1, HK2, HKDC1, HK3) + VDAC1 indirectly inhibits BAX.
BAX indirectly activates 101104844 [CYC] group (101104844 [CYC], 101107359 [CYC], 101110611 [CYC], 101111101 [CYC], 101113375 [CYC], 101117527 [CYC], 101118037 [CYC], 101123328 [CYC], 105602596 [CYC], 105603035 [CYC], 106990092 [CYC], 106990363 [CYC], 114108777 [CYC], 114113248 [CYC], 114115222 [CYC], 114115598 [CYC], 114115604 [CYC], 114115652 [CYC], 114117847 [CYC]).
IL1B activates IL1R1.
IL1R1 indirectly activates TRAF6.
TRAF6 activates the complex of TAB1/TAB2/TAB3 + MAP3K7/114118284 [MAP3K7].
The complex of TAB1/TAB2/TAB3 + MAP3K7/114118284 [MAP3K7] activates CHUK/IKBKB by phosphorylation.
Lipopolysaccharide activates CD14.
CD14 activates TLR4.
TLR4 indirectly activates TRAF6.
101117272 [CASP4] indirectly activates IL1B and IL18.
TNF activates TNFRSF1A.
TNFRSF1A activates the complex of TRAF2/TRAF5 + RIPK1 + TRADD.
The complex of TRAF2/TRAF5 + RIPK1 + TRADD activates the complex of TAB1/TAB2/TAB3 + MAP3K7/114118284 [MAP3K7].
TLR5 indirectly activates TRAF6.
The complex of UBE2N/105601864 [UBE2N] + UBE2V2/UBE2V1/105609282 [UBE2V] activates TRAF2/TRAF5 by ubiquitination.
TNIP1 inhibits IKBKG.
The complex of CHUK/IKBKB + IKBKG phosphorylates NFKBIA/NFKBIB.
NFKBIA/NFKBIB dissociates from the complex of NFKB1 + RELA.
The complex of NFKB1 + RELA induces expression of TNF, CXCL8 and TIFA.
The complex of RBX1 group (RBX1, CUL1, SKP1, 101115786 [CUL1], 100240716 [SKP1], 114112940 [SKP1], 114113951 [SKP1]) + BTRC/FBXW11/114115342 [FBXW1_11] + UBE2D3 group (UBE2D3, UBE2D1, UBE2D4, UBE2D2, 114110473 [UBE2D]) activates NFKBIA/NFKBIB by ubiquitination.
U2AF1L4/U2AF1 induces expression of CXCL8, CCL5, CSF2 and IL1B.
Diacylglycerol activates PRKCD/PRKCE/PRKCQ.
PRKCD/PRKCE/PRKCQ indirectly activates TRAF2.
TRAF2 activates RIPK1.
RIPK1 activates the complex of TAB1/TAB2/TAB3 + MAP3K7/114118284 [MAP3K7].
The complex of RBCK1 + RNF31 + SHARPIN activates RIPK1 by ubiquitination.
Diacylglycerol indirectly activates the complex of BCL10 + MALT1.
The complex of BCL10 + MALT1 activates TRAF6.
D-glycero-beta-D-manno-Heptose 1,7-bisphosphate indirectly activates TIFA.
TIFA activates TRAF6.
The complex of UBE2V2/UBE2V1/105609282 [UBE2V] + UBE2N/105601864 [UBE2N] activates TRAF6.
The complex of NOD1 + ARHGEF2 activates RIPK2.
RIPK2 activates CHUK/IKBKB by phosphorylation.
RIPK2 indirectly activates MAPK8/MAPK10/MAPK9.
RIPK2 indirectly induces expression of BCL2.
BCL2 inhibits PPID/114114021 [PPID].
MAPK8/MAPK10/MAPK9 activates JUN by phosphorylation.
CGAS activates STING1 via Cyclic GMP-AMP.
ARF1/101120590 [ARF1_2]/101123118 [ARF1_2] activates STING1.
STING1 activates TBK1.
TBK1 activates IRF3.
IRF3 induces expression of 101103376 [IFNB] group (101103376 [IFNB], 101103623 [IFNB], 101103702 [IFNB], 114112819 [IFNB], 114112830 [IFNB], 114112835 [IFNB], 114112840 [IFNB], 114112883 [IFNB], 114113004 [IFNB], 114113016 [IFNB], 114113206 [IFNB], 121818657 [IFNB]).
MAPK1/MAPK3 activates RPS6KA5 by phosphorylation.
RPS6KA5 activates H3F3A group (H3F3A, H3-4, 101108931 [H3], 101111106 [H3], 101115753 [H3], 101117617 [H3], 101118484 [H3], 101120877 [H3], 101120961 [H3], 105603814 [H3], 105606901 [H3], 106990414 [H3], 114109364 [H3], 114109686 [H3], 114109701 [H3], 114116824 [H3], 121816016 [H3], 121817402 [H3], 121818502 [H3]) by phosphorylation.
H3F3A group induces expression of CXCL8.
The complex of ATG16L1 + ATG5 + ATG12 activates MAP1LC3B group (MAP1LC3B, MAP1LC3A, MAP1LC3C, 105604794 [MAP1LC]).
MYD88 indirectly activates TBK1.
RRAGA group (RRAGA, RRAGB, RRAGC, RRAGD) activates MTOR/RPTOR/AKT1S1.
1-Phosphatidyl-1D-myo-inositol 3-phosphate binds WIPI1/WIPI2.
WIPI1/WIPI2 binds TECPR1.
TECPR1 binds ATG5.
MAP1LC3B group binds SQSTM1 and CALCOCO2.
CALCOCO2 binds UBA52 group (UBA52, RPS27A, UBB, UBC, 101110438 [RP-L40e], 101112274 [RP-S27Ae], 101122127 [RP-S27Ae], 105614945 [RP-S27Ae], 443297 [RP-S27Ae]) and SEPTIN2 group (SEPTIN2, SEPTIN9, SEPTIN12, SEPTIN3, SEPTIN11, SEPTIN8, SEPTIN6, SEPTIN7).
SQSTM1 binds UBA52 group and SEPTIN2 group.
C3/114114921 [C3] is linked to ATG16L1 (relation type not given).
ATG16L1 is linked to MAP1LC3B group (relation type not given).
FNBP1L/FNBP1 indirectly inhibits SQSTM1 and CALCOCO2.
NAIP activates NLRC4.
NLRC4 activates the complex of 101105208 [PYCARD] + CASP1.
GLMN inhibits NLRP3 and NLRC4.
NLRP3 activates the complex of 101105208 [PYCARD] + CASP1.
CASP1 activates IL1B and IL18.

Genes:
HK1 (100036759): hexokinase-1 isoform X1 [K00844; EC 2.7.1.1]
HK2 (101107690): hexokinase-2 isoform X1 [K00844; EC 2.7.1.1]
HKDC1 (101107841): hexokinase HKDC1 isoform X2 [K00844; EC 2.7.1.1]
HK3 (101119209): hexokinase-3 isoform X1 [K00844; EC 2.7.1.1]
PIK3C3 (101105709): phosphatidylinositol 3-kinase catalytic subunit type 3 isoform X2 [K00914; EC 2.7.1.137]
PIK3CB (101109759): phosphatidylinositol 4,5-bisphosphate 3-kinase catalytic subunit beta isoform [K00922; EC 2.7.1.153]
PIK3CA (101110015): phosphatidylinositol 4,5-bisphosphate 3-kinase catalytic subunit alpha isoform [K00922; EC 2.7.1.153]
PIK3CD (101117348): phosphatidylinositol 4,5-bisphosphate 3-kinase catalytic subunit delta isoform isoform X3 [K00922; EC 2.7.1.153]
PLCG1 (101103341): 1-phosphatidylinositol 4,5-bisphosphate phosphodiesterase gamma-1 isoform X1 [K01116; EC 3.1.4.11]
CAPN1 (443130): calpain-1 catalytic subunit [K01367; EC 3.4.22.52]
CASP1 (101117013): caspase-1 isoform X1 [K01370; EC 3.4.22.36]
BAX (443059): apoptosis regulator BAX isoform X1 [K02159]
BCL2 (101119602): apoptosis regulator Bcl-2 isoform X1 [K02161]
NFKB1 (101108228): nuclear factor NF-kappa-B p105 subunit isoform X2 [K02580]
NFKBIB (101113618): NF-kappa-B inhibitor beta [K02581]
PIK3R2 (101111546): phosphatidylinositol 3-kinase regulatory subunit beta isoform X2 [K02649]
PIK3R1 (101121455): phosphatidylinositol 3-kinase regulatory subunit alpha isoform X3 [K02649]
PIK3R3 (101123247): phosphatidylinositol 3-kinase regulatory subunit gamma isoform X1 [K02649]
RIPK1 (101110186): receptor-interacting serine/threonine-protein kinase 1 isoform X1 [K02861; EC 2.7.11.1]
101110438: ubiquitin-large subunit ribosomal protein L40e [K02927]
UBA52 (443296): ubiquitin-ribosomal protein eL40 fusion protein [K02927]
RPS27A (100135694): ubiquitin-ribosomal protein eS31 fusion protein [K02977]
101112274: ubiquitin-ribosomal protein eS31 fusion protein-like [K02977]
101122127: ubiquitin-ribosomal protein eS31 fusion protein-like [K02977]
105614945: ubiquitin-like [K02977]
443297: ubiquitin-ribosomal protein eS31 fusion protein [K02977]
GSK3B (100169938): glycogen synthase kinase-3 beta [K03083; EC 2.7.11.26]
100240716: S-phase kinase-associated protein 1 [K03094]
SKP1 (114108593): S-phase kinase-associated protein 1 isoform X4 [K03094]
114112940: S-phase kinase-associated protein 1-like [K03094]
114113951: S-phase kinase-associated protein 1-like [K03094]
TNF (443540): tumor necrosis factor [K03156]
TNFRSF1A (100135698): tumor necrosis factor receptor superfamily member 1A precursor [K03158]
TRADD (101111042): tumor necrosis factor receptor type 1-associated DEATH domain protein [K03171]
TRAF2 (101105235): TNF receptor-associated factor 2 [K03173; EC 2.3.2.27]
TRAF6 (101107132): TNF receptor-associated factor 6 isoform X2 [K03175; EC 2.3.2.27]
CUL1 (101106584): cullin-1 [K03347]
101115786: cullin-1-like [K03347]
BTRC (101101939): F-box/WD repeat-containing protein 1A isoform X1 [K03362]
FBXW11 (101107136): F-box/WD repeat-containing protein 11 isoform X1 [K03362]
114115342: F-box/WD repeat-containing protein 11-like [K03362]
CAPN2 (100127211): calpain-2 catalytic subunit [K03853; EC 3.4.22.53]
RBX1 (101109871): E3 ubiquitin-protein ligase RBX1 isoform X2 [K03868; EC 2.3.2.32]
C3 (101108131): complement C3 [K03990]
114114921: complement C3-like isoform X1 [K03990]
CAST (443364): calpastatin [K04281]
EGFR (780479): epidermal growth factor receptor isoform X1 [K04361; EC 2.7.10.1]
MAPK1 (101115485): mitogen-activated protein kinase 1 isoform X2 [K04371; EC 2.7.11.24]
MAPK3 (101123008): mitogen-activated protein kinase 3 [K04371; EC 2.7.11.24]
IL1R1 (101103054): interleukin-1 receptor type 1 isoform X1 [K04386]
CD14 (443216): monocyte differentiation antigen CD14 precursor [K04391]
RAC1 (100101233): ras-related C3 botulinum toxin substrate 1 [K04392]
CDC42 (101102792): cell division control protein 42 homolog [K04393]
114108599: cell division control protein 42 homolog [K04393]
101117272: caspase-13 isoform X1 [K04394; EC 3.4.22.57, 3.4.22.64]
TAB1 (101122943): TGF-beta-activated kinase 1 and MAP3K7-binding protein 1 [K04403]
TAB2 (101122114): TGF-beta-activated kinase 1 and MAP3K7-binding protein 2 [K04404]
MAP3K7 (101108056): mitogen-activated protein kinase kinase kinase 7 isoform X4 [K04427; EC 2.7.11.25]
114118284: mitogen-activated protein kinase kinase kinase 7-like [K04427; EC 2.7.11.25]
CRK (101115380): adapter molecule crk isoform X1 [K04438]
CRKL (101117537): crk-like protein [K04438]
MAPK8 (101116201): mitogen-activated protein kinase 8 isoform X1 [K04440; EC 2.7.11.24]
MAPK10 (101120665): mitogen-activated protein kinase 10 isoform X2 [K04440; EC 2.7.11.24]
MAPK9 (101120826): mitogen-activated protein kinase 9 isoform X1 [K04440; EC 2.7.11.24]
MAPK13 (100194428): mitogen-activated protein kinase 13 [K04441; EC 2.7.11.24]
MAPK14 (100217411): mitogen-activated protein kinase 14 [K04441; EC 2.7.11.24]
MAPK12 (101115956): mitogen-activated protein kinase 12 isoform X1 [K04441; EC 2.7.11.24]
MAPK11 (101116223): mitogen-activated protein kinase 11 isoform X2 [K04441; EC 2.7.11.24]
RPS6KA5 (101115714): ribosomal protein S6 kinase alpha-5 isoform X1 [K04445; EC 2.7.11.1]
JUN (443219): transcription factor Jun [K04448]
TP53 (443421): cellular tumor antigen p53 [K04451]
AKT1 (100294652): RAC-alpha serine/threonine-protein kinase [K04456; EC 2.7.11.1]
AKT3 (101118462): RAC-gamma serine/threonine-protein kinase isoform X2 [K04456; EC 2.7.11.1]
AKT2 (101119242): RAC-beta serine/threonine-protein kinase [K04456; EC 2.7.11.1]
CHUK (101111143): inhibitor of nuclear factor kappa-B kinase subunit alpha isoform X1 [K04467; EC 2.7.11.10]
RHOA (100302078): transforming protein RhoA [K04513]
101106246: transforming protein RhoA [K04513]
114116812: transforming protein RhoA-like [K04513]
ROCK1 (101102442): rho-associated protein kinase 1 isoform X1 [K04514; EC 2.7.11.39]
IL1B (443539): interleukin-1 beta precursor [K04519]
101106158: bcl-2-like protein 1 [K04570]
105610887: LOW QUALITY PROTEIN: bcl-2-like protein 1 [K04570]
BCL2L1 (443061): bcl-2-like protein 1 [K04570]
RPS6KB1 (101107371): ribosomal protein S6 kinase beta-1 isoform X1 [K04688; EC 2.7.11.1]
RPS6KB2 (101109574): ribosomal protein S6 kinase beta-2 [K04688; EC 2.7.11.1]
ATM (101105847): serine-protein kinase ATM isoform X1 [K04728; EC 2.7.11.1]
MYD88 (678682): myeloid differentiation primary response protein MyD88 [K04729]
NFKBIA (780520): NF-kappa-B inhibitor alpha [K04734]
RELA (101102191): transcription factor p65 [K04735]
ITPR1 (101108864): inositol 1,4,5-trisphosphate receptor type 1 isoform X4 [K04958]
ITPR2 (101113317): inositol 1,4,5-trisphosphate receptor type 2 isoform X2 [K04959]
ITPR3 (114109674): inositol 1,4,5-trisphosphate receptor type 3 isoform X2 [K04960]
TBK1 (101110830): serine/threonine-protein kinase TBK1 [K05410; EC 2.7.11.10]
IRF3 (780485): interferon regulatory factor 3 [K05411]
101103376: interferon beta-2-like [K05415]
101103623: interferon beta-2 [K05415]
101103702: interferon beta-2-like [K05415]
114112819: interferon beta-2-like [K05415]
114112830: interferon beta-2-like [K05415]
114112835: interferon beta-2-like [K05415]
114112840: interferon beta-2-like [K05415]
114112883: interferon beta-2 [K05415]
114113004: interferon beta-2-like [K05415]
114113016: interferon beta-2-like [K05415]
114113206: interferon beta-2-like [K05415]
121818657: interferon beta-2-like [K05415]
CSF2 (443400): granulocyte-macrophage colony-stimulating factor precursor [K05427]
IL18 (443206): interleukin-18 [K05482]
ACTB (443052): actin, cytoplasmic 1 [K05692]
ACTG1 (443340): actin, cytoplasmic 2 [K05692]
ACTN4 (101111737): alpha-actinin-4 isoform X1 [K05699]
ACTN1 (101122194): alpha-actinin-1 isoform X2 [K05699]
VCL (101121312): vinculin isoform X1 [K05700]
SRC (101103084): proto-oncogene tyrosine-protein kinase Src isoform X1 [K05704; EC 2.7.10.2]
ITGB1 (443141): integrin beta-1 precursor [K05719]
PTK2 (101120842): focal adhesion kinase 1 isoform X13 [K05725; EC 2.7.10.2]
BCAR1 (101117693): breast cancer anti-estrogen resistance protein 1 isoform X1 [K05726]
DIAPH1 (101106682): protein diaphanous homolog 1 [K05740]
WASF2 (101107336): actin-binding protein WASF2 [K05748]
101120599: LOW QUALITY PROTEIN: actin-binding protein WASF2-like [K05748]
WASF1 (101112488): actin-binding protein WASF1 isoform X1 [K05753]
ARPC5L (100037671): actin-related protein 2/3 complex subunit 5-like protein [K05754]
ARPC5 (101106701): actin-related protein 2/3 complex subunit 5 [K05754]
ARPC4 (105601868): actin-related protein 2/3 complex subunit 4 isoform X2 [K05755]
ARPC3 (101105028): actin-related protein 2/3 complex subunit 3 isoform X2 [K05756]
101105166: LOW QUALITY PROTEIN: actin-related protein 2/3 complex subunit 1A-like [K05757]
ARPC1B (101113558): actin-related protein 2/3 complex subunit 1B isoform X2 [K05757]
ARPC1A (101113818): actin-related protein 2/3 complex subunit 1A [K05757]
ARPC2 (101110485): actin-related protein 2/3 complex subunit 2 [K05758]
PFN4 (101106504): profilin-4 [K05759]
PFN1 (101109371): profilin-1 [K05759]
101111342: profilin-2-like [K05759]
PFN3 (101122691): profilin-3 [K05759]
PFN2 (105613048): profilin-2 isoform X3 [K05759]
105615377: profilin-1-like [K05759]
PXN (101111491): paxillin isoform X4 [K05760]
PLCD1 (101110367): 1-phosphatidylinositol 4,5-bisphosphate phosphodiesterase delta-1 isoform X2 [K05857; EC 3.1.4.11]
PLCD4 (101111344): 1-phosphatidylinositol 4,5-bisphosphate phosphodiesterase delta-4 isoform X1 [K05857; EC 3.1.4.11]
PLCD3 (101118035): 1-phosphatidylinositol 4,5-bisphosphate phosphodiesterase delta-3 isoform X1 [K05857; EC 3.1.4.11]
PLCB1 (101103585): 1-phosphatidylinositol 4,5-bisphosphate phosphodiesterase beta-1 isoform X1 [K05858; EC 3.1.4.11]
PLCB4 (101106864): 1-phosphatidylinositol 4,5-bisphosphate phosphodiesterase beta-4 isoform X9 [K05858; EC 3.1.4.11]
PLCB2 (101113074): 1-phosphatidylinositol 4,5-bisphosphate phosphodiesterase beta-2 isoform X1 [K05858; EC 3.1.4.11]
PLCB3 (101116105): 1-phosphatidylinositol 4,5-bisphosphate phosphodiesterase beta-3 [K05858; EC 3.1.4.11]
PLCG2 (101122126): 1-phosphatidylinositol 4,5-bisphosphate phosphodiesterase gamma-2 isoform X1 [K05859; EC 3.1.4.11]
PLCE1 (101105703): 1-phosphatidylinositol 4,5-bisphosphate phosphodiesterase epsilon-1 isoform X1 [K05860; EC 3.1.4.11]
PLCZ1 (101122850): 1-phosphatidylinositol 4,5-bisphosphate phosphodiesterase zeta-1 [K05861; EC 3.1.4.11]
VDAC1 (100145866): voltage-dependent anion-selective channel protein 1 [K05862]
PPID (101106462): peptidyl-prolyl cis-trans isomerase D [K05864; EC 5.2.1.8]
114114021: LOW QUALITY PROTEIN: peptidyl-prolyl cis-trans isomerase D-like [K05864; EC 5.2.1.8]
PRKCD (101107639): protein kinase C delta type isoform X1 [K06068; EC 2.7.11.13]
HCLS1 (101110196): hematopoietic lineage cell-specific protein [K06106]
CTTN (101117549): src substrate cortactin isoform X1 [K06106]
CD44 (101113884): CD44 antigen isoform X1 [K06256]
TLN2 (101112735): talin-2 isoform X1 [K06271]
TLN1 (101114674): talin-1 isoform X2 [K06271]
ILK (100913157): integrin-linked protein kinase [K06272; EC 2.7.11.1]
ITGA5 (443140): integrin alpha-5 isoform X2 [K06484]
101103187: E3 ubiquitin-protein ligase Mdm2-like [K06643; EC 2.3.2.27]
MDM2 (101104979): E3 ubiquitin-protein ligase Mdm2 isoform X1 [K06643; EC 2.3.2.27]
UBE2D3 (101107195): ubiquitin-conjugating enzyme E2 D3 isoform X4 [K06689; EC 2.3.2.23]
UBE2D1 (101120209): ubiquitin-conjugating enzyme E2 D1 isoform X1 [K06689; EC 2.3.2.23]
UBE2D4 (101122634): ubiquitin-conjugating enzyme E2 D4 isoform X2 [K06689; EC 2.3.2.23]
114110473: ubiquitin-conjugating enzyme E2 D2-like [K06689; EC 2.3.2.23]
UBE2D2 (780459): ubiquitin-conjugating enzyme E2 D2 isoform X2 [K06689; EC 2.3.2.23]
FOXO1 (101107877): forkhead box protein O1 [K07201]
MTOR (100271659): serine/threonine-protein kinase mTOR [K07203; EC 2.7.11.1]
RPTOR (101119321): regulatory-associated protein of mTOR isoform X4 [K07204]
IKBKB (780484): inhibitor of nuclear factor kappa-B kinase subunit beta isoform X2 [K07209; EC 2.7.11.10]
IKBKG (101107332): NF-kappa-B essential modulator isoform X3 [K07210]
BCL10 (101113372): B-cell lymphoma/leukemia 10 [K07368]
MALT1 (101116274): mucosa-associated lymphoid tissue lymphoma translocation protein 1 isoform X1 [K07369; EC 3.4.22.-]
ARF1 (100302302): ADP-ribosylation factor 1 [K07937]
101120590: ADP-ribosylation factor 2 [K07937]
101123118: ADP-ribosylation factor 1 [K07937]
ARF6 (100302306): ADP-ribosylation factor 6 [K07941]
PIK3R4 (101111156): LOW QUALITY PROTEIN: phosphoinositide 3-kinase regulatory subunit 4 [K08333; EC 2.7.11.1]
BECN1 (100913170): beclin-1 isoform X1 [K08334]
BECN2 (101108148): beclin-2 [K08334]
ATG12 (101107357): ubiquitin-like protein ATG12 isoform X2 [K08336]
ATG5 (100913169): autophagy protein 5 isoform X1 [K08339]
CAPNS1 (678676): calpain, small subunit 1 [K08583]
NOD1 (101102721): nucleotide-binding oligomerization domain-containing protein 1 [K08727]
101104844: cytochrome c-like [K08738]
101107359: cytochrome c [K08738]
101110611: cytochrome c-like [K08738]
101111101: cytochrome c-like [K08738]
101113375: cytochrome c-like [K08738]
101117527: cytochrome c [K08738]
101118037: cytochrome c-like [K08738]
101123328: cytochrome c-like [K08738]
105602596: cytochrome c-like [K08738]
105603035: cytochrome c-like [K08738]
106990092: cytochrome c [K08738]
106990363: cytochrome c-like [K08738]
114108777: cytochrome c [K08738]
114113248: cytochrome c-like [K08738]
114115222: cytochrome c [K08738]
114115598: cytochrome c-like [K08738]
114115604: cytochrome c-like [K08738]
114115652: cytochrome c-like [K08738]
114117847: cytochrome c-like [K08738]
UBC (101115230): LOW QUALITY PROTEIN: polyubiquitin-C [K08770]
UBB (443016): polyubiquitin-B [K08770]
GSK3A (101102753): glycogen synthase kinase-3 alpha [K08822; EC 2.7.11.26]
RIPK2 (101115883): receptor-interacting serine/threonine-protein kinase 2 [K08846; EC 2.7.11.1]
FOXO3 (100913151): forkhead box protein O3 [K09408]
TRAF5 (101119408): TNF receptor-associated factor 5 isoform X1 [K09849]
CXCL8 (443418): interleukin-8 precursor [K10030]
TLR4 (554263): toll-like receptor 4 precursor [K10160]
TLR5 (554256): toll-like receptor 5 [K10168]
MYL2 (100196904): myosin regulatory light chain 2, ventricular/cardiac muscle isoform [K10351]
MAP1LC3B (101105939): microtubule-associated proteins 1A/1B light chain 3B [K10435]
MAP1LC3A (101118292): microtubule-associated proteins 1A/1B light chain 3A isoform X2 [K10435]
MAP1LC3C (101120002): microtubule-associated proteins 1A/1B light chain 3C [K10435]
105604794: microtubule-associated proteins 1A/1B light chain 3B-like [K10435]
UBE2N (100302360): ubiquitin-conjugating enzyme E2 N [K10580; EC 2.3.2.23]
105601864: ubiquitin-conjugating enzyme E2 N [K10580; EC 2.3.2.23]
RBCK1 (101122207): ranBP-type and C3HC4-type zinc finger-containing protein 1 isoform X3 [K10630; EC 2.3.2.31]
UBE2V2 (101111640): ubiquitin-conjugating enzyme E2 variant [K10704]
UBE2V1 (101122296): ubiquitin-conjugating enzyme E2 variant [K10704]
105609282: ubiquitin-conjugating enzyme E2 variant [K10704]
H3F3A (100135447): histone H3.3A [K11253]
H3-4 (101101979): histone H3.1t [K11253]
101108931: histone H3.3A [K11253]
101111106: histone H3.3C [K11253]
101115753: histone H3 [K11253]
101117617: histone H3.3A-like [K11253]
101118484: histone H3.1 [K11253]
101120877: histone H3 [K11253]
101120961: uncharacterized protein LOC101120961 [K11253]
105603814: histone H3.1 [K11253]
105606901: histone H3.3A-like [K11253]
106990414: histone H3.1 [K11253]
114109364: histone H3.3A-like [K11253]
114109686: histone H3.1 [K11253]
114109701: histone H3.1 [K11253]
114116824: histone H3 [K11253]
121816016: histone H3.3C-like [K11253]
121817402: uncharacterized protein LOC121817402 [K11253]
121818502: histone H3.3A-like [K11253]
RNF31 (101116911): E3 ubiquitin-protein ligase RNF31 [K11974; EC 2.3.2.31]
FOXO4 (101103040): forkhead box protein O4 [K12358]
ELMO1 (101114771): engulfment and cell motility protein 1 isoform X2 [K12366]
CCL5 (101115553): C-C motif chemokine 5 [K12499]
STING1 (101116050): stimulator of interferon genes protein isoform X1 [K12654]
MYL7 (101117156): myosin regulatory light chain 2, atrial isoform isoform X1 [K12754]
MYL9 (101121534): myosin regulatory light polypeptide 9 [K12755]
MYL10 (101118074): myosin regulatory light chain 10 isoform X2 [K12756]
MRCL3 (100270714): myosin regulatory light chain MRCL3 [K12757]
101105123: myosin regulatory light chain 12B [K12757]
101118735: myosin regulatory light polypeptide 9-like [K12757]
MYL11 (100270715): myosin regulatory light chain 11 [K12758]
ARHGEF2 (101121729): rho guanine nucleotide exchange factor 2 isoform X5 [K12791]
TAB3 (101119184): TGF-beta-activated kinase 1 and MAP3K7-binding protein 3 isoform X1 [K12793]
101105208: apoptosis-associated speck-like protein containing a CARD [K12799]
NLRP3 (101107699): NACHT, LRR and PYD domains-containing protein 3 isoform X1 [K12800]
NLRC4 (101104138): NLR family CARD domain-containing protein 4 [K12805]
NAIP (101110450): baculoviral IAP repeat-containing protein 1 [K12807]
U2AF1L4 (101120185): splicing factor U2AF 35 kDa subunit [K12836]
U2AF1 (101122249): splicing factor U2AF 35 kDa subunit [K12836]
DOCK1 (101117205): dedicator of cytokinesis protein 1 isoform X1 [K13708]
SQSTM1 (100135450): sequestosome-1 [K14381]
BNIP3 (101108441): BCL2/adenovirus E1B 19 kDa protein-interacting protein 3 [K15464]
AKT1S1 (101109114): proline-rich AKT1 substrate 1 isoform X1 [K16184]
RRAGA (100302067): ras-related GTP-binding protein A [K16185]
RRAGB (101107847): ras-related GTP-binding protein B isoform X2 [K16185]
RRAGC (100302070): ras-related GTP-binding protein C [K16186]
RRAGD (101114114): ras-related GTP-binding protein D isoform X1 [K16186]
SEPTIN9 (101102074): septin-9 isoform X3 [K16938]
SEPTIN12 (101103776): septin-12 isoform X1 [K16938]
SEPTIN3 (101113487): neuronal-specific septin-3 isoform X4 [K16938]
SEPTIN11 (101106774): septin-11 isoform X1 [K16939]
SEPTIN8 (101122277): septin-8 isoform X8 [K16939]
SEPTIN6 (121818279): septin-6 isoform X1 [K16939]
SEPTIN2 (101123521): septin-2 isoform X2 [K16942]
SEPTIN7 (101116822): septin-7 isoform X1 [K16944]
ACTR2 (101112965): actin-related protein 2 [K17260]
ROCK2 (101103800): rho-associated protein kinase 2 [K17388; EC 2.7.11.39]
CGAS (114116050): cyclic GMP-AMP synthase [K17834; EC 2.7.7.86]
FOXO6 (101123434): forkhead box protein O6 [K17847]
ATG14 (101119220): beclin 1-associated autophagy-related key regulator [K17889]
ATG16L1 (101112693): autophagy-related protein 16-1 isoform X1 [K17890]
WIPI1 (101109028): WD repeat domain phosphoinositide-interacting protein 1 isoform X3 [K17908]
WIPI2 (101109238): WD repeat domain phosphoinositide-interacting protein 2 isoform X1 [K17908]
TECPR1 (101104628): tectonin beta-propeller repeat-containing protein 1 [K17988]
PRKCE (101110314): protein kinase C epsilon type isoform X2 [K18050; EC 2.7.11.13]
PRKCQ (101113426): protein kinase C theta type isoform X1 [K18052; EC 2.7.11.13]
CYTH2 (100216436): cytohesin-2 [K18441]
CYTH4 (101103309): cytohesin-4 isoform X1 [K18441]
CYTH3 (101105381): cytohesin-3 isoform X2 [K18441]
CYTH1 (101112995): cytohesin-1 isoform X6 [K18441]
ACTR3B (101105653): actin-related protein 3B isoform X1 [K18584]
ACTR3 (101108990): actin-related protein 3 [K18584]
ELMO2 (101114633): engulfment and cell motility protein 2 isoform X1 [K18985]
FNBP1L (101106379): formin-binding protein 1 [K20121]
FNBP1 (101115265): formin-binding protein 1 [K20121]
SHARPIN (101115285): shank-associated RH domain-interacting protein [K20894]
CALCOCO2 (101114034): calcium-binding and coiled-coil domain-containing protein 2 [K21348]
GLMN (101103436): glomulin [K23345]
WASL (101106932): actin nucleation-promoting factor WASL isoform X1 [K23612]
TIFA (101116728): TRAF-interacting protein with FHA domain-containing protein A [K23826]
TNIP1 (101104657): TNFAIP3-interacting protein 1 [K23829]

Name of this pathway: Shigellosis - Ovis aries (sheep)
KEGG pathway oas05131
Class: Human Diseases > Infectious disease: bacterial

Shigellosis, or bacillary dysentery, is an intestinal infection caused by Shigella, a genus of enterobacteria. Shigella are potential food-borne pathogens that are capable of colonizing the intestinal epithelium by exploiting epithelial-cell functions and circumventing the host innate immune response. During basolateral entry into the host-cell cytoplasm, Shigella deliver a subset of effectors into the host cells through the type III secretion system. The effectors induce membrane ruffling through the stimulation of the Rac1-WAVE-Arp2/3 pathway, enabling bacterial entry into the epithelial cells. During multiplication within the cells, Shigella secrete another subset of effectors. VirG induces actin polymerization at one pole of the bacteria, allowing the bacteria to spread intracellularly and to infect adjacent cells. OspF, OspG and IpaH(9.8) downregulate the production of proinflammatory cytokines such as IL-8, helping bacteria circumvent the innate immune response.
